# Protein biosynthesis > organelle machinery > mitochondrial ribosome biogenesis > small ribosomal subunit proteome > component mS78/mS79

Organism: Chenopodium quinoa
Source: MapMan bin assignment (MapMan store resource 546)

Genes assigned to this bin (14):
aur62012679-ra aur62012561-ra aur62021977-ra aur62044051-ra aur62014635-ra aur62023335-ra aur62037998-ra aur62012568-ra aur62014630-ra aur62003179-ra aur62014639-ra aur62012566-ra aur62007998-ra aur62044184-ra

Identifier: 17.6.1.3.29
Parent bin: Protein biosynthesis > organelle machinery > mitochondrial ribosome biogenesis > small ribosomal subunit proteome
